Pathway: Galactose metabolism - Brevundimonas vesicularis
KEGG pathway bvc00052
Organism: Brevundimonas vesicularis (Prokaryotes > Bacteria > Alphaproteobacteria > Brevundimonas)
Projected from a reference pathway through KEGG orthologs, so not all of it need apply to this organism.
Class: Metabolism > Carbohydrate metabolism

## UDP-Galf biosynthesis, UDP-Glc => UDP-Galf (module M01004, complete in this genome)
Step 1: UDP-glucose <=> UDP-alpha-D-galactose (R00291, EC 5.1.3.2). Catalysed by UDP-glucose 4-epimerase: CEP68_07775.
Step 2: UDP-alpha-D-galactose <=> UDP-alpha-D-galactofuranose (R00505, EC 5.4.99.9). Catalysed by UDP-galactopyranose mutase: glf (CEP68_01940).

## Further reactions
  D-Galactose <=> alpha-D-Galactose (R10619, EC 5.1.3.3). Catalysed by aldose 1-epimerase: CEP68_01685.
  2-Dehydro-3-deoxy-D-galactonate => 2-Dehydro-3-deoxy-6-phospho-D-galactonate. ATP + 2-Dehydro-3-deoxy-D-galactonate <=> ADP + 2-Dehydro-3-deoxy-6-phospho-D-galactonate (R03387, EC 2.7.1.58). Catalysed by 2-dehydro-3-deoxygalactonokinase: CEP68_01720.
  2-Dehydro-3-deoxy-6-phospho-D-galactonate => D-Glyceraldehyde 3-phosphate. 2-Dehydro-3-deoxy-6-phospho-D-galactonate <=> Pyruvate + D-Glyceraldehyde 3-phosphate (R01064, EC 4.1.2.21). Catalysed by 2-dehydro-3-deoxyphosphogalactonate aldolase: CEP68_01725.
  Lactose => alpha-D-Glucose + D-Galactose. Lactose + H2O <=> alpha-D-Glucose + D-Galactose (R01678, EC 3.2.1.23). Catalysed by beta-galactosidase: CEP68_12530.
  alpha-D-Glucose <=> alpha-D-Glucose 6-phosphate. ATP + alpha-D-Glucose <=> ADP + alpha-D-Glucose 6-phosphate (R01786, EC 2.7.1.2). Catalysed by glucokinase: glk (CEP68_04745).
  Galactan => D-Galactose. Galactan + H2O <=> D-Galactose + Galactan (R01105, EC 3.2.1.23). Catalysed by beta-galactosidase: CEP68_12530.
  Sucrose => D-Glucose + D-Fructose. Sucrose + H2O <=> D-Fructose + D-Glucose (R00801, EC 3.2.1.20). Catalysed by alpha-glucosidase: CEP68_12295, CEP68_12305.
  D-Glucose 1-phosphate <=> UDP-glucose. UTP + D-Glucose 1-phosphate <=> Diphosphate + UDP-glucose (R00289, EC 2.7.7.9). Catalysed by UTP--glucose-1-phosphate uridylyltransferase: galU (CEP68_10165).
  D-Glucose 1-phosphate <=> alpha-D-Glucose 6-phosphate (R00959, EC 5.4.2.2). Catalysed by phosphoglucomutase: CEP68_11455; phosphomannomutase / phosphoglucomutase: CEP68_07845.

## Modules complete in this genome
  UDP-Galf biosynthesis, UDP-Glc => UDP-Galf (M01004)
